Lipoprotein biosynthesis (signal peptide cleavage) in Mycobacterium adipatum

Class: Protein modification. Proteins placed by automatic annotation (unreviewed entries).

Other members. Genes: lspA (A7U43_17200, A0A172UP04)
